Organism: Methanofollis liminatans DSM 4140. Proteins placed by automatic annotation (unreviewed entries).

Member: fructose-bisphosphatase (EC 3.1.3.11). Genes: Metli_0885 (J1APM5)
  beta-D-fructose 1,6-bisphosphate + H2O = beta-D-fructose 6-phosphate + phosphate [RHEA:11064]
Member: pyruvate, water dikinase (EC 2.7.9.2). Genes: Metli_0586 (J1ANU0)
  pyruvate + ATP + H2O = phosphoenolpyruvate + AMP + phosphate + 2 H(+) [RHEA:11364]
Member: triose-phosphate isomerase (EC 5.3.1.1). Genes: tpiA (Metli_1213, J0S980)
  D-glyceraldehyde 3-phosphate = dihydroxyacetone phosphate [RHEA:18585]

Pathway: gluconeogenesis (carbohydrate biosynthesis) in Methanofollis liminatans DSM 4140.
